A KEGG organism pathway
Organism: Dictyoglomus turgidum (Prokaryotes > Bacteria > Dictyoglomota > Dictyoglomus)
Genes are placed on KEGG's reference pathway by orthology. The organism may not use every step.
Only part of this genome's gene assignments is listed here.

Reaction sequence 1 (genes listed for only part of it):
Step 1: GTP => Formamidopyrimidine nucleoside triphosphate. GTP + H2O <=> Formamidopyrimidine nucleoside triphosphate (R00428, EC 3.5.4.16). Catalysed by GTP cyclohydrolase IB: Dtur_0615.
Step 2: Formamidopyrimidine nucleoside triphosphate => 2,5-Diaminopyrimidine nucleoside triphosphate. Formamidopyrimidine nucleoside triphosphate + H2O <=> 2,5-Diaminopyrimidine nucleoside triphosphate + Formate (R05046, EC 3.5.4.16). Catalysed by GTP cyclohydrolase IB: Dtur_0615.
Step 3: 2,5-Diaminopyrimidine nucleoside triphosphate <=> 2,5-Diamino-6-(5'-triphosphoryl-3',4'-trihydroxy-2'-oxopentyl)-amino-4-oxopyrimidine (R05048, EC 3.5.4.16). Catalysed by GTP cyclohydrolase IB: Dtur_0615.
Step 4: 2,5-Diamino-6-(5'-triphosphoryl-3',4'-trihydroxy-2'-oxopentyl)-amino-4-oxopyrimidine => 7,8-Dihydroneopterin 3'-triphosphate. 7,8-Dihydroneopterin 3'-triphosphate + H2O <=> 2,5-Diamino-6-(5'-triphosphoryl-3',4'-trihydroxy-2'-oxopentyl)-amino-4-oxopyrimidine (R04639, EC 3.5.4.16). Catalysed by GTP cyclohydrolase IB: Dtur_0615.
Step 5: 7,8-Dihydroneopterin 3'-triphosphate => Dihydroneopterin phosphate. Reaction R04638.
Step 6: Dihydroneopterin phosphate => 7,8-Dihydroneopterin. Reaction R04621.
- Alternative to steps 5-6: 7,8-Dihydroneopterin 3'-triphosphate => 7,8-Dihydroneopterin. 7,8-Dihydroneopterin 3'-triphosphate + 3 H2O <=> 7,8-Dihydroneopterin + 3 Orthophosphate (R04620, EC 3.1.3.1). Catalysed by alkaline phosphatase: Dtur_0524.
Step 7: 7,8-Dihydroneopterin => 6-(Hydroxymethyl)-7,8-dihydropterin. Reaction R03504.
Step 8: 6-(Hydroxymethyl)-7,8-dihydropterin => 6-Hydroxymethyl-7,8-dihydropterin diphosphate. ATP + 6-(Hydroxymethyl)-7,8-dihydropterin <=> AMP + 6-Hydroxymethyl-7,8-dihydropterin diphosphate (R03503, EC 2.7.6.3). Catalysed by 2-amino-4-hydroxy-6-hydroxymethyldihydropteridine diphosphokinase: Dtur_0617.
Step 9: From the product of step 7: 6-(Hydroxymethyl)-7,8-dihydropterin => Dihydropteroate. 6-(Hydroxymethyl)-7,8-dihydropterin + 4-Aminobenzoate <=> Dihydropteroate + H2O (R03066, EC 2.5.1.15). Catalysed by dihydropteroate synthase: Dtur_0616.
Step 10: From the product of step 8: 6-Hydroxymethyl-7,8-dihydropterin diphosphate => Dihydropteroate. 6-Hydroxymethyl-7,8-dihydropterin diphosphate + 4-Aminobenzoate <=> Diphosphate + Dihydropteroate (R03067, EC 2.5.1.15). Catalysed by dihydropteroate synthase: Dtur_0616.
Step 11: Dihydropteroate => Dihydrofolate. ATP + Dihydropteroate + L-Glutamate <=> ADP + Orthophosphate + Dihydrofolate (R02237, EC 6.3.2.12, 6.3.2.17). Catalysed by dihydrofolate synthase / folylpolyglutamate synthase: Dtur_0758.
Step 12: Dihydrofolate <=> Tetrahydrofolate. Reaction R00936 or R00939.

Further reactions:
- 7,8-Dihydroneopterin 3'-triphosphate => 6-Carboxy-5,6,7,8-tetrahydropterin. 7,8-Dihydroneopterin 3'-triphosphate + H2O <=> 6-Carboxy-5,6,7,8-tetrahydropterin + Acetaldehyde + Triphosphate (R09959, EC 4.1.2.50). Catalysed by 6-pyruvoyltetrahydropterin/6-carboxytetrahydropterin synthase: Dtur_0614.
- 7,8-Dihydroneopterin 3'-triphosphate => 6-Pyruvoyltetrahydropterin. 7,8-Dihydroneopterin 3'-triphosphate <=> 6-Pyruvoyltetrahydropterin + Triphosphate (R04286, EC 4.2.3.12). Catalysed by 6-pyruvoyltetrahydropterin/6-carboxytetrahydropterin synthase: Dtur_0614.
- 4-(beta-D-Ribofuranosyl)aniline 5'-phosphate + 6-Hydroxymethyl-7,8-dihydropterin diphosphate => N-[(7,8-Dihydropterin-6-yl)methyl]-4-(beta-D-ribofuranosyl)aniline 5'-phosphate. 6-Hydroxymethyl-7,8-dihydropterin diphosphate + 4-(beta-D-Ribofuranosyl)aniline 5'-phosphate <=> N-[(7,8-Dihydropterin-6-yl)methyl]-4-(beta-D-ribofuranosyl)aniline 5'-phosphate + Diphosphate (R10339, EC 2.5.1.105). Catalysed by 7,8-dihydropterin-6-yl-methyl-4-(beta-D-ribofuranosyl)aminobenzene 5'-phosphate synthase: Dtur_0535.
- Tetrahydrofolate <=> THF-L-glutamate. ATP + Tetrahydrofolate + L-Glutamate <=> ADP + Orthophosphate + THF-L-glutamate (R00942, EC 6.3.2.17). Catalysed by dihydrofolate synthase / folylpolyglutamate synthase: Dtur_0758.
- THF-polyglutamate <=> THF-polyglutamate. ATP + THF-polyglutamate(n) + L-Glutamate <=> ADP + Orthophosphate + THF-polyglutamate(n+1) (R04241, EC 6.3.2.17). Catalysed by dihydrofolate synthase / folylpolyglutamate synthase: Dtur_0758.

This pathway is Folate biosynthesis - Dictyoglomus turgidum.
KEGG pathway dtu00790
Class: Metabolism > Metabolism of cofactors and vitamins
